A KEGG organism pathway
Organism: Postia placenta (Eukaryotes > Fungi > Basidiomycetes > Agaricomycetes)
Projected from a reference pathway through KEGG orthologs, so not all of it need apply to this organism.
Only part of this genome's gene assignments is listed here.

Reaction sequence 1 (genes listed for only part of it)
(1) L-Glutamate => N-Acetyl-L-glutamate. Acetyl-CoA + L-Glutamate <=> CoA + N-Acetyl-L-glutamate (R00259, EC 2.3.1.1). Catalysed by glutamate N-acetyltransferase / amino-acid N-acetyltransferase: POSPLDRAFT_134690.
(2) N-Acetyl-L-glutamate => N-Acetyl-L-glutamate 5-phosphate. Reaction R02649.
(3) N-Acetyl-L-glutamate 5-phosphate => N-Acetyl-L-glutamate 5-semialdehyde. Reaction R03443.
(4) N-Acetyl-L-glutamate 5-semialdehyde => N-Acetylornithine. N-Acetylornithine + 2-Oxoglutarate <=> N-Acetyl-L-glutamate 5-semialdehyde + L-Glutamate (R02283, EC 2.6.1.11). Catalysed by acetylornithine aminotransferase: POSPLDRAFT_32976.
(5) N-Acetylornithine <=> L-Ornithine. N-Acetylornithine + L-Glutamate <=> L-Ornithine + N-Acetyl-L-glutamate (R02282, EC 2.3.1.35). Catalysed by glutamate N-acetyltransferase / amino-acid N-acetyltransferase: POSPLDRAFT_134690.

Further reactions
  Ammonia => L-Glutamine. ATP + L-Glutamate + Ammonia <=> ADP + Orthophosphate + L-Glutamine (R00253, EC 6.3.1.2). Catalysed by glutamine synthetase: POSPLDRAFT_91180.
  Urea => Ammonia + HCO3-. Urea + 2 H2O <=> HCO3- + 2 Ammonia (R13420, EC 3.5.1.5). Catalysed by urease: POSPLDRAFT_89455, POSPLDRAFT_91652.

Name of this pathway: Arginine biosynthesis - Postia placenta
KEGG pathway ppl00220
Class: Metabolism > Amino acid metabolism
